MapMan bin: Protein biosynthesis > organelle machinery > mitochondrial ribosome
Species: Cardamine hirsuta
Database: MapMan bin assignment (PLAZA 5.0)
Identifier: 17.7.1
Parent bin: Protein biosynthesis > organelle machinery
Child terms with annotated genes: Protein biosynthesis > organelle machinery > mitochondrial ribosome > large ribosomal subunit proteome (36); Protein biosynthesis > organelle machinery > mitochondrial ribosome > small ribosomal subunit proteome (22); Protein biosynthesis > organelle machinery > mitochondrial ribosome > mitochondrial ribosome-associated proteins (4)

Protein biosynthesis > organelle machinery > mitochondrial ribosome > large ribosomal subunit proteome (36):
CARHR063310, CARHR086910, CARHR018170, CARHR060900, CARHR282930, CARHR080540, CARHR080840, CARHR109000, CARHR246050, CARHR186300, CARHR175640, CARHR288290, CARHR110570, CARHR201460, CARHR007640, CARHR278620, CARHR198090, CARHR244750, CARHR243820, CARHR236070, CARHR282720, CARHR288210, CARHR246820, CARHR017200, CARHR092790,
CARHR239350, CARHR192640, CARHR189990, CARHR278650, CARHR238820, CARHR199930, CARHR075140, CARHR266090, CARHR137810, CARHR194220, CARHR268500

Protein biosynthesis > organelle machinery > mitochondrial ribosome > small ribosomal subunit proteome (22):
CARHR128610, CARHR071260, CARHR287140, CARHR077640, CARHR199010, CARHR094150, CARHR073900, CARHR098200, CARHR016320, CARHR283470, CARHR242780, CARHR157920, CARHR283240, CARHR288240, CARHR039400, CARHR270680, CARHR277140, CARHR056280, CARHR006930, CARHR148360, CARHR282630, CARHR031150

Protein biosynthesis > organelle machinery > mitochondrial ribosome > mitochondrial ribosome-associated proteins (4):
CARHR136750, CARHR011930, CARHR050450, CARHR274640
